1,6-anhydro-N-acetylmuramate degradation in Escherichia coli O83:H1 str. NRG 857C

Class: Amino-sugar metabolism. Proteins placed by automatic annotation (unreviewed entries).

Member: anhydro-N-acetylmuramic acid kinase (EC 2.7.1.170). Genes: anmK (NRG857_08220, A0A0H3EKA5)
  1,6-anhydro-N-acetyl-beta-muramate + ATP + H2O = N-acetyl-D-muramate 6-phosphate + ADP + H(+) [RHEA:24952]
Member: N-acetylmuramic acid 6-phosphate etherase (EC 4.2.1.126). Genes: murQ (NRG857_12165, A0A0H3EJV5)
  N-acetyl-D-muramate 6-phosphate + H2O = N-acetyl-D-glucosamine 6-phosphate + (R)-lactate [RHEA:26410]
